A KEGG organism pathway
Organism: Cedecea lapagei (Prokaryotes > Bacteria > Enterobacteria > Cedecea)
Genes are placed on KEGG's reference pathway by orthology. The organism may not use every step.

## Reactions
* L-Tyrosine <=> 3-(4-Hydroxyphenyl)pyruvate. L-Tyrosine + 2-Oxoglutarate <=> 3-(4-Hydroxyphenyl)pyruvate + L-Glutamate (R00734, EC 2.6.1.1, 2.6.1.57, 2.6.1.9). Catalysed by aspartate aminotransferase: NCTC11466_00567; aspartate aminotransferase: aspC_1 (NCTC11466_03012); histidinol-phosphate aminotransferase: hisC (NCTC11466_01533); aromatic-amino-acid transaminase: tyrB (NCTC11466_04288).
* Prephenate => 3-(4-Hydroxyphenyl)pyruvate. Prephenate + NAD+ <=> 3-(4-Hydroxyphenyl)pyruvate + CO2 + NADH + H+ (R01728, EC 1.3.1.12). Catalysed by chorismate mutase / prephenate dehydrogenase: tyrA (NCTC11466_00876).

The pathway described above: Novobiocin biosynthesis - Cedecea lapagei
KEGG pathway clap00401
Class: Metabolism > Biosynthesis of other secondary metabolites
